Organism: Shigella dysenteriae Sd197, genome GCF_000012005.1 (Gammaproteobacteria); 11 of 11 orthologous groups of one pathway present.

- IlvA, Threonine deaminase (COG1171; EC 4.3.1.19): SDY_RS16280 (WP_000548347.1, 329 aa), SDY_RS19590 (WP_000785597.1, 514 aa)
- IlvB, Acetolactate synthase large subunit (COG0028; EC 2.2.1.6): SDY_RS00530 (WP_000425631.1, 574 aa), SDY_RS11725 (WP_000815336.1, 572 aa), SDY_RS12625 (WP_001283492.1, 564 aa), SDY_RS19610 (WP_001012642.1, 548 aa), SDY_RS20480 (WP_000168506.1, 562 aa)
- IlvH, Acetolactate synthase small subunit (COG0440; EC 2.2.1.6): SDY_RS00535 (WP_001252745.1, 163 aa), SDY_RS20475 (WP_001181707.1, 96 aa)
- IlvC, Ketol-acid reductoisomerase (COG0059; EC 1.1.1.86): SDY_RS19580 (WP_005016877.1, 491 aa)
- IlvD, Dihydroxyacid dehydratase (COG0129; EC 4.2.1.9): SDY_RS05610 (WP_001069439.1, 603 aa), SDY_RS19595 (WP_001127411.1, 616 aa)
- LeuA, Isopropylmalate synthase (COG0119; EC 2.3.3.13): SDY_RS00505 (WP_000082853.1, 523 aa)
- LeuC, 3-isopropylmalate dehydratase large subunit (COG0065; EC 4.2.1.33): SDY_RS00495 (WP_001140684.1, 466 aa)
- LeuD, 3-isopropylmalate dehydratase small subunit (COG0066; EC 4.2.1.33): SDY_RS00490 (WP_000818229.1, 201 aa)
- IlvE, Branched-chain amino acid aminotransferase (COG0115; EC 2.6.1.42): SDY_RS10080 (WP_000478706.1, 269 aa), SDY_RS19600 (WP_000208520.1, 309 aa)
- AspB, Alanine aminotransferase (COG0436; EC 2.6.1.2): SDY_RS12195 (WP_000074531.1, 405 aa), SDY_RS12660 (WP_000785941.1, 412 aa)
- TyrB, Aromatic amino acid transferase (COG1448; EC 2.6.1.57): SDY_RS11405 (WP_000462687.1, 396 aa), SDY_RS22350 (WP_000486959.1, 397 aa)

Pathway or system: Isoleucine, leucine, valine biosynthesis.
